A KEGG organism pathway
Organism: Mycolicibacterium aichiense (Prokaryotes > Bacteria > Actinomycetota > Mycolicibacterium)
Derived from the reference map by orthology, which does not show that the pathway is active here.

Reaction sequence 1
1) Acetyl-[acyl-carrier protein] + Malonyl-[acyl-carrier protein] => Acetoacetyl-[acp]. Acetyl-[acyl-carrier protein] + Malonyl-[acyl-carrier protein] <=> Acetoacetyl-[acp] + CO2 + Acyl-carrier protein (R04355, EC 2.3.1.-). Catalysed by fatty acid synthase, bacteria type: MAIC_37410.
2) Acetoacetyl-[acp] <=> (3R)-3-Hydroxybutanoyl-[acyl-carrier protein]. (3R)-3-Hydroxybutanoyl-[acyl-carrier protein] + NADP+ <=> Acetoacetyl-[acp] + NADPH + H+ (R04533, EC 1.1.1.100, 2.3.1.-). Catalysed by 3-oxoacyl-[acyl-carrier protein] reductase: bdhA (MAIC_03730), MAIC_05310, fabG_3 (MAIC_07440), MAIC_07580, MAIC_08570, MAIC_08610, MAIC_08700, MAIC_09970, MAIC_16860, MAIC_23530, MAIC_26720, MAIC_36860, MAIC_43800, fabG4 (MAIC_53000), MAIC_55640, MAIC_55810; fatty acid synthase, bacteria type: MAIC_37410.
3) (3R)-3-Hydroxybutanoyl-[acyl-carrier protein] <=> But-2-enoyl-[acyl-carrier protein]. (3R)-3-Hydroxybutanoyl-[acyl-carrier protein] <=> But-2-enoyl-[acyl-carrier protein] + H2O (R04428, EC 2.3.1.-). Catalysed by fatty acid synthase, bacteria type: MAIC_37410.
4) But-2-enoyl-[acyl-carrier protein] <=> Butyryl-[acp]. Butyryl-[acp] + NAD+ <=> But-2-enoyl-[acyl-carrier protein] + NADH + H+ (R04429, EC 1.3.1.9, 2.3.1.-). Catalysed by enoyl-[acyl-carrier protein] reductase II: MAIC_19030; fatty acid synthase, bacteria type: MAIC_37410.
5) Butyryl-[acp] + Malonyl-[acyl-carrier protein] => 3-Oxohexanoyl-[acp]. Butyryl-[acp] + Malonyl-[acyl-carrier protein] <=> 3-Oxohexanoyl-[acp] + CO2 + Acyl-carrier protein (R04952, EC 2.3.1.-). Catalysed by fatty acid synthase, bacteria type: MAIC_37410.
6) 3-Oxohexanoyl-[acp] <=> (3R)-3-Hydroxyhexanoyl-[acyl-carrier protein]. (3R)-3-Hydroxyhexanoyl-[acyl-carrier protein] + NADP+ <=> 3-Oxohexanoyl-[acp] + NADPH + H+ (R04953, EC 1.1.1.100, 2.3.1.-). Catalysed by 3-oxoacyl-[acyl-carrier protein] reductase: bdhA, MAIC_05310, fabG_3, MAIC_07580, MAIC_08570, MAIC_08610, MAIC_08700, MAIC_09970, MAIC_16860, MAIC_23530, MAIC_26720, MAIC_36860, MAIC_43800, fabG4, MAIC_55640, MAIC_55810; fatty acid synthase, bacteria type: MAIC_37410.
7) (3R)-3-Hydroxyhexanoyl-[acyl-carrier protein] <=> trans-Hex-2-enoyl-[acp]. (3R)-3-Hydroxyhexanoyl-[acyl-carrier protein] <=> trans-Hex-2-enoyl-[acp] + H2O (R04954, EC 2.3.1.-). Catalysed by fatty acid synthase, bacteria type: MAIC_37410.
8) trans-Hex-2-enoyl-[acp] <=> Hexanoyl-[acp]. Hexanoyl-[acp] + NAD+ <=> trans-Hex-2-enoyl-[acp] + NADH + H+ (R04955, EC 1.3.1.9, 2.3.1.-). Catalysed by enoyl-[acyl-carrier protein] reductase II: MAIC_19030; fatty acid synthase, bacteria type: MAIC_37410.
9) Hexanoyl-[acp] + Malonyl-[acyl-carrier protein] => 3-Oxooctanoyl-[acp]. Hexanoyl-[acp] + Malonyl-[acyl-carrier protein] <=> 3-Oxooctanoyl-[acp] + CO2 + Acyl-carrier protein (R04957, EC 2.3.1.-). Catalysed by fatty acid synthase, bacteria type: MAIC_37410.
10) 3-Oxooctanoyl-[acp] <=> (3R)-3-Hydroxyoctanoyl-[acyl-carrier protein]. (3R)-3-Hydroxyoctanoyl-[acyl-carrier protein] + NADP+ <=> 3-Oxooctanoyl-[acp] + NADPH + H+ (R04536, EC 1.1.1.100, 2.3.1.-). Catalysed by 3-oxoacyl-[acyl-carrier protein] reductase: bdhA, MAIC_05310, fabG_3, MAIC_07580, MAIC_08570, MAIC_08610, MAIC_08700, MAIC_09970, MAIC_16860, MAIC_23530, MAIC_26720, MAIC_36860, MAIC_43800, fabG4, MAIC_55640, MAIC_55810; fatty acid synthase, bacteria type: MAIC_37410.
11) (3R)-3-Hydroxyoctanoyl-[acyl-carrier protein] <=> trans-Oct-2-enoyl-[acp]. (3R)-3-Hydroxyoctanoyl-[acyl-carrier protein] <=> trans-Oct-2-enoyl-[acp] + H2O (R04537, EC 2.3.1.-). Catalysed by fatty acid synthase, bacteria type: MAIC_37410.
12) trans-Oct-2-enoyl-[acp] <=> Octanoyl-[acp]. Octanoyl-[acp] + NAD+ <=> trans-Oct-2-enoyl-[acp] + NADH + H+ (R04958, EC 1.3.1.9, 2.3.1.-). Catalysed by enoyl-[acyl-carrier protein] reductase II: MAIC_19030; fatty acid synthase, bacteria type: MAIC_37410.
13) Octanoyl-[acp] + Malonyl-[acyl-carrier protein] => 3-Oxodecanoyl-[acp]. Octanoyl-[acp] + Malonyl-[acyl-carrier protein] <=> 3-Oxodecanoyl-[acp] + CO2 + Acyl-carrier protein (R04960, EC 2.3.1.-). Catalysed by fatty acid synthase, bacteria type: MAIC_37410.
14) 3-Oxodecanoyl-[acp] <=> (3R)-3-Hydroxydecanoyl-[acyl-carrier protein]. (3R)-3-Hydroxydecanoyl-[acyl-carrier protein] + NADP+ <=> 3-Oxodecanoyl-[acp] + NADPH (R04534, EC 1.1.1.100, 2.3.1.-). Catalysed by 3-oxoacyl-[acyl-carrier protein] reductase: bdhA, MAIC_05310, fabG_3, MAIC_07580, MAIC_08570, MAIC_08610, MAIC_08700, MAIC_09970, MAIC_16860, MAIC_23530, MAIC_26720, MAIC_36860, MAIC_43800, fabG4, MAIC_55640, MAIC_55810; fatty acid synthase, bacteria type: MAIC_37410.
15) (3R)-3-Hydroxydecanoyl-[acyl-carrier protein] <=> trans-Dec-2-enoyl-[acp]. (3R)-3-Hydroxydecanoyl-[acyl-carrier protein] <=> trans-Dec-2-enoyl-[acp] + H2O (R04535, EC 2.3.1.-). Catalysed by fatty acid synthase, bacteria type: MAIC_37410.
16) trans-Dec-2-enoyl-[acp] <=> Decanoyl-[acp]. Decanoyl-[acp] + NAD+ <=> trans-Dec-2-enoyl-[acp] + NADH + H+ (R04961, EC 1.3.1.9, 2.3.1.-). Catalysed by enoyl-[acyl-carrier protein] reductase II: MAIC_19030; fatty acid synthase, bacteria type: MAIC_37410.
17) Decanoyl-[acp] + Malonyl-[acyl-carrier protein] => 3-Oxododecanoyl-[acp]. Decanoyl-[acp] + Malonyl-[acyl-carrier protein] <=> 3-Oxododecanoyl-[acp] + CO2 + Acyl-carrier protein (R04963, EC 2.3.1.-). Catalysed by fatty acid synthase, bacteria type: MAIC_37410.
18) 3-Oxododecanoyl-[acp] <=> (3R)-3-Hydroxydodecanoyl-[acyl-carrier protein]. (3R)-3-Hydroxydodecanoyl-[acyl-carrier protein] + NADP+ <=> 3-Oxododecanoyl-[acp] + NADPH + H+ (R04964, EC 1.1.1.100, 2.3.1.-). Catalysed by 3-oxoacyl-[acyl-carrier protein] reductase: bdhA, MAIC_05310, fabG_3, MAIC_07580, MAIC_08570, MAIC_08610, MAIC_08700, MAIC_09970, MAIC_16860, MAIC_23530, MAIC_26720, MAIC_36860, MAIC_43800, fabG4, MAIC_55640, MAIC_55810; fatty acid synthase, bacteria type: MAIC_37410.
19) (3R)-3-Hydroxydodecanoyl-[acyl-carrier protein] <=> trans-Dodec-2-enoyl-[acp]. (3R)-3-Hydroxydodecanoyl-[acyl-carrier protein] <=> trans-Dodec-2-enoyl-[acp] + H2O (R04965, EC 2.3.1.-). Catalysed by fatty acid synthase, bacteria type: MAIC_37410.
20) trans-Dodec-2-enoyl-[acp] <=> Dodecanoyl-[acyl-carrier protein]. Dodecanoyl-[acyl-carrier protein] + NAD+ <=> trans-Dodec-2-enoyl-[acp] + NADH + H+ (R04724, EC 1.3.1.9, 2.3.1.-). Catalysed by enoyl-[acyl-carrier protein] reductase II: MAIC_19030; fatty acid synthase, bacteria type: MAIC_37410.
21) Dodecanoyl-[acyl-carrier protein] + Malonyl-[acyl-carrier protein] => 3-Oxotetradecanoyl-[acp]. Dodecanoyl-[acyl-carrier protein] + Malonyl-[acyl-carrier protein] <=> 3-Oxotetradecanoyl-[acp] + CO2 + Acyl-carrier protein (R04726, EC 2.3.1.-). Catalysed by fatty acid synthase, bacteria type: MAIC_37410.
22) 3-Oxotetradecanoyl-[acp] <=> (3R)-3-Hydroxytetradecanoyl-[acyl-carrier protein]. (3R)-3-Hydroxytetradecanoyl-[acyl-carrier protein] + NADP+ <=> 3-Oxotetradecanoyl-[acp] + NADPH + H+ (R04566, EC 1.1.1.100, 2.3.1.-). Catalysed by 3-oxoacyl-[acyl-carrier protein] reductase: bdhA, MAIC_05310, fabG_3, MAIC_07580, MAIC_08570, MAIC_08610, MAIC_08700, MAIC_09970, MAIC_16860, MAIC_23530, MAIC_26720, MAIC_36860, MAIC_43800, fabG4, MAIC_55640, MAIC_55810; fatty acid synthase, bacteria type: MAIC_37410.
23) (3R)-3-Hydroxytetradecanoyl-[acyl-carrier protein] <=> trans-Tetradec-2-enoyl-[acp]. (3R)-3-Hydroxytetradecanoyl-[acyl-carrier protein] <=> trans-Tetradec-2-enoyl-[acp] + H2O (R04568, EC 2.3.1.-). Catalysed by fatty acid synthase, bacteria type: MAIC_37410.
24) trans-Tetradec-2-enoyl-[acp] <=> Tetradecanoyl-[acp]. Tetradecanoyl-[acp] + NAD+ <=> trans-Tetradec-2-enoyl-[acp] + NADH + H+ (R04966, EC 1.3.1.9, 2.3.1.-). Catalysed by enoyl-[acyl-carrier protein] reductase II: MAIC_19030; fatty acid synthase, bacteria type: MAIC_37410.
25) Tetradecanoyl-[acp] + Malonyl-[acyl-carrier protein] => 3-Oxohexadecanoyl-[acp]. Tetradecanoyl-[acp] + Malonyl-[acyl-carrier protein] <=> 3-Oxohexadecanoyl-[acp] + CO2 + Acyl-carrier protein (R04968, EC 2.3.1.-). Catalysed by fatty acid synthase, bacteria type: MAIC_37410.
26) 3-Oxohexadecanoyl-[acp] <=> (3R)-3-Hydroxypalmitoyl-[acyl-carrier protein]. (3R)-3-Hydroxypalmitoyl-[acyl-carrier protein] + NADP+ <=> 3-Oxohexadecanoyl-[acp] + NADPH + H+ (R04543, EC 1.1.1.100, 2.3.1.-). Catalysed by 3-oxoacyl-[acyl-carrier protein] reductase: bdhA, MAIC_05310, fabG_3, MAIC_07580, MAIC_08570, MAIC_08610, MAIC_08700, MAIC_09970, MAIC_16860, MAIC_23530, MAIC_26720, MAIC_36860, MAIC_43800, fabG4, MAIC_55640, MAIC_55810; fatty acid synthase, bacteria type: MAIC_37410.
27) (3R)-3-Hydroxypalmitoyl-[acyl-carrier protein] <=> trans-Hexadec-2-enoyl-[acp]. (3R)-3-Hydroxypalmitoyl-[acyl-carrier protein] <=> trans-Hexadec-2-enoyl-[acp] + H2O (R04544, EC 2.3.1.-). Catalysed by fatty acid synthase, bacteria type: MAIC_37410.
28) trans-Hexadec-2-enoyl-[acp] <=> Hexadecanoyl-[acp]. Hexadecanoyl-[acp] + NAD+ <=> trans-Hexadec-2-enoyl-[acp] + NADH + H+ (R04969, EC 1.3.1.9, 2.3.1.-). Catalysed by enoyl-[acyl-carrier protein] reductase II: MAIC_19030; fatty acid synthase, bacteria type: MAIC_37410.

Reaction sequence 2
1) Acetyl-CoA <=> Malonyl-CoA. ATP + Acetyl-CoA + HCO3- <=> ADP + Orthophosphate + Malonyl-CoA (R00742, EC 6.4.1.2). Catalysed by acetyl-CoA carboxylase biotin carboxyl carrier protein: MAIC_13540; acetyl-CoA/propionyl-CoA/long-chain acyl-CoA carboxylase, biotin carboxylase, biotin carboxyl carrier protein: MAIC_12840; acetyl-CoA/propionyl-CoA carboxylase carboxyl transferase subunit: accD6 (MAIC_34230).
2) Malonyl-CoA => Malonyl-[acyl-carrier protein]. Malonyl-CoA + Acyl-carrier protein <=> CoA + Malonyl-[acyl-carrier protein] (R01626, EC 2.3.1.39, 2.3.1.-). Catalysed by [acyl-carrier-protein] S-malonyltransferase: MAIC_12610, fabD (MAIC_34190), fabD2 (MAIC_46240); fatty acid synthase, bacteria type: MAIC_37410.
3) From the substrate of step 1: Acetyl-CoA => Acetyl-[acyl-carrier protein]. Acetyl-CoA + Acyl-carrier protein <=> CoA + Acetyl-[acyl-carrier protein] (R01624, EC 2.3.1.-). Catalysed by fatty acid synthase, bacteria type: MAIC_37410.
4) Acetyl-[acyl-carrier protein] + Malonyl-[acyl-carrier protein] => Acetoacetyl-[acp]. Reaction R04355 (MAIC_37410), as in step 1 of reaction sequence 1.
  Alternative to steps 3-4: Acetyl-CoA + Malonyl-[acyl-carrier protein] => Acetoacetyl-[acp]. Acetyl-CoA + Malonyl-[acyl-carrier protein] <=> Acetoacetyl-[acp] + CoA + CO2 (R10707, EC 2.3.1.180). Catalysed by 3-oxoacyl-[acyl-carrier-protein] synthase III: MAIC_14460, MAIC_21400, MAIC_21410.

Further reactions
  Hexadecanoic acid => Palmitoyl-CoA. ATP + Hexadecanoic acid + CoA <=> AMP + Palmitoyl-CoA + Diphosphate (R01280, EC 6.2.1.3). Catalysed by long-chain-fatty-acid---CoA ligase: MAIC_08110, MAIC_21490, MAIC_33270, MAIC_38730.
  3-Oxoacyl-[acyl-carrier protein] <=> (3R)-3-Hydroxyacyl-[acyl-carrier protein]. (3R)-3-Hydroxyacyl-[acyl-carrier protein] + NADP+ <=> 3-Oxoacyl-[acyl-carrier protein] + NADPH + H+ (R02767, EC 1.1.1.100). Catalysed by 3-oxoacyl-[acyl-carrier protein] reductase: bdhA, MAIC_05310, fabG_3, MAIC_07580, MAIC_08570, MAIC_08610, MAIC_08700, MAIC_09970, MAIC_16860, MAIC_23530, MAIC_26720, MAIC_36860, MAIC_43800, fabG4, MAIC_55640, MAIC_55810.
  trans-2,3-Dehydroacyl-[acyl-carrier protein] <=> Acyl-[acyl-carrier protein]. Acyl-[acyl-carrier protein] + NAD+ <=> trans-2,3-Dehydroacyl-[acyl-carrier protein] + NADH + H+ (R01403, EC 1.3.1.9). Catalysed by enoyl-[acyl-carrier protein] reductase II: MAIC_19030.
  Hexadecanoyl-[acp] + Malonyl-[acyl-carrier protein] => 3-Oxostearoyl-[acp]. Hexadecanoyl-[acp] + Malonyl-[acyl-carrier protein] <=> 3-Oxostearoyl-[acp] + Acyl-carrier protein + CO2 (R07762, EC 2.3.1.-). Catalysed by fatty acid synthase, bacteria type: MAIC_37410.
  3-Oxostearoyl-[acp] <=> (3R)-3-Hydroxyoctadecanoyl-[acyl-carrier protein]. 3-Oxostearoyl-[acp] + NADPH + H+ <=> (3R)-3-Hydroxyoctadecanoyl-[acyl-carrier protein] + NADP+ (R07763, EC 1.1.1.100, 2.3.1.-). Catalysed by 3-oxoacyl-[acyl-carrier protein] reductase: bdhA, MAIC_05310, fabG_3, MAIC_07580, MAIC_08570, MAIC_08610, MAIC_08700, MAIC_09970, MAIC_16860, MAIC_23530, MAIC_26720, MAIC_36860, MAIC_43800, fabG4, MAIC_55640, MAIC_55810; fatty acid synthase, bacteria type: MAIC_37410.
  (3R)-3-Hydroxyoctadecanoyl-[acyl-carrier protein] <=> (2E)-Octadecenoyl-[acp]. (3R)-3-Hydroxyoctadecanoyl-[acyl-carrier protein] <=> (2E)-Octadecenoyl-[acp] + H2O (R07764, EC 2.3.1.-). Catalysed by fatty acid synthase, bacteria type: MAIC_37410.
  (2E)-Octadecenoyl-[acp] <=> Octadecanoyl-[acyl-carrier protein]. (2E)-Octadecenoyl-[acp] + NADH + H+ <=> Octadecanoyl-[acyl-carrier protein] + NAD+ (R07765, EC 1.3.1.9, 2.3.1.-). Catalysed by enoyl-[acyl-carrier protein] reductase II: MAIC_19030; fatty acid synthase, bacteria type: MAIC_37410.
  Octadecanoyl-[acyl-carrier protein] => Oleoyl-[acyl-carrier protein]. Octadecanoyl-[acyl-carrier protein] + 2 Reduced ferredoxin + Oxygen + 2 H+ <=> Oleoyl-[acyl-carrier protein] + 2 Oxidized ferredoxin + 2 H2O (R03370, EC 1.14.19.2). Catalysed by acyl-[acyl-carrier protein] desaturase: MAIC_07310; acyl-[acyl-carrier protein] desaturase: MAIC_43990.
  Hexadecanoyl-[acp] => Hexadecenoyl-[acyl-carrier protein]. Hexadecanoyl-[acp] + 2 Reduced ferredoxin + Oxygen + 2 H+ <=> Hexadecenoyl-[acyl-carrier protein] + 2 Oxidized ferredoxin + 2 H2O (R08161, EC 1.14.19.2). Catalysed by acyl-[acyl-carrier protein] desaturase: MAIC_07310; acyl-[acyl-carrier protein] desaturase: MAIC_43990.
  Hexadecanoyl-[acp] => Palmitoyl-CoA. Hexadecanoyl-[acp] + CoA <=> Palmitoyl-CoA + Acyl-carrier protein (R10700, EC 2.3.1.-). Catalysed by fatty acid synthase, bacteria type: MAIC_37410.
  Long-chain fatty acid => Long-chain acyl-CoA. ATP + Long-chain fatty acid + CoA <=> AMP + Diphosphate + Long-chain acyl-CoA (R00390, EC 6.2.1.3). Catalysed by long-chain-fatty-acid---CoA ligase: MAIC_08110, MAIC_21490, MAIC_33270, MAIC_38730.
  Malonyl-CoA + Acetyl-CoA => Long-chain acyl-CoA. Acetyl-CoA + n Malonyl-CoA + n NADPH + n NADH + 2n H+ <=> Long-chain acyl-CoA + n CoA + n CO2 + n NADP+ + n NAD+ + n H2O (R12328, EC 2.3.1.-). Catalysed by fatty acid synthase, bacteria type: MAIC_37410.

Other genes on the map
  MAIC_14470: hypothetical protein [K02078]
  acpM (MAIC_34200): meromycolate extension acyl carrier protein [K02078]
  MAIC_49520: hypothetical protein [K02078]
  MAIC_51170: hypothetical protein [K02078]

Compounds on the reference map, across all species
Acetyl-CoA; Malonyl-CoA; Palmitoyl-CoA; Acyl-[acyl-carrier protein]; Acyl-carrier protein; Hexadecanoic acid; Malonate; Long-chain fatty acid; 3-Oxoacyl-[acyl-carrier protein]; trans-2,3-Dehydroacyl-[acyl-carrier protein]; (9Z)-Octadecenoic acid; Oleoyl-[acyl-carrier protein]; Malonyl-[acyl-carrier protein]; (3R)-3-Hydroxyacyl-[acyl-carrier protein]; Octadecanoic acid; Decanoic acid; Dodecanoic acid; Long-chain acyl-CoA; Acetyl-[acyl-carrier protein]; Octadecanoyl-[acyl-carrier protein]; cis-Dec-3-enoyl-[acp]; But-2-enoyl-[acyl-carrier protein]; (3R)-3-Hydroxybutanoyl-[acyl-carrier protein]; (3R)-3-Hydroxydecanoyl-[acyl-carrier protein]; (3R)-3-Hydroxyoctanoyl-[acyl-carrier protein]; (3R)-3-Hydroxypalmitoyl-[acyl-carrier protein]; (3R)-3-Hydroxytetradecanoyl-[acyl-carrier protein]; Dodecanoyl-[acyl-carrier protein]; Acetoacetyl-[acp]; Butyryl-[acp]; 3-Oxohexanoyl-[acp]; (3R)-3-Hydroxyhexanoyl-[acyl-carrier protein]; trans-Hex-2-enoyl-[acp]; Hexanoyl-[acp]; 3-Oxooctanoyl-[acp]; trans-Oct-2-enoyl-[acp]; Octanoyl-[acp]; 3-Oxodecanoyl-[acp]; trans-Dec-2-enoyl-[acp]; Decanoyl-[acp]; 3-Oxododecanoyl-[acp]; (3R)-3-Hydroxydodecanoyl-[acyl-carrier protein]; trans-Dodec-2-enoyl-[acp]; 3-Oxotetradecanoyl-[acp]; trans-Tetradec-2-enoyl-[acp]; Tetradecanoyl-[acp]; 3-Oxohexadecanoyl-[acp]; trans-Hexadec-2-enoyl-[acp]; Hexadecanoyl-[acp]; Octanoic acid; Tetradecanoic acid; (9Z)-Hexadecenoic acid; 3-Oxostearoyl-[acp]; (3R)-3-Hydroxyoctadecanoyl-[acyl-carrier protein]; (2E)-Octadecenoyl-[acp]; Hexadecenoyl-[acyl-carrier protein]; Long-chain acyl-[acyl-carrier protein]; n-7 Unsaturated acyl-[acyl-carrier protein]

This pathway is Fatty acid biosynthesis - Mycolicibacterium aichiense.
KEGG pathway maic00061
Class: Metabolism > Lipid metabolism

Modules complete in this genome
  beta-Oxidation, acyl-CoA synthesis (M00086)
  Fatty acid biosynthesis, initiation (M00082)
  Fatty acid biosynthesis, elongation (M00083)

Related pathways
  Citrate cycle (TCA cycle); Fatty acid degradation; beta-Alanine metabolism; Glycerolipid metabolism; Glycerophospholipid metabolism; Pyruvate metabolism; Lipoic acid metabolism
